# Apoptosis - Gymnogyps californianus (California condor)
KEGG pathway gcl04210
Organism: Gymnogyps californianus (California condor) (Eukaryotes > Animals > Birds > Accipitriformes)
Genes are placed on KEGG's reference pathway by orthology. The organism may not use every step.
Class: Cellular Processes > Cell growth and death

Apoptosis is a genetically programmed process for the elimination of damaged or redundant cells by activation of caspases (aspartate-specific cysteine proteases). The onset of apoptosis is controlled by numerous interrelating processes. The 'extrinsic' pathway involves stimulation of members of the tumor necrosis factor (TNF) receptor subfamily, such as TNFRI, CD95/Fas or TRAILR (death receptors), located at the cell surface, by their specific ligands, such as TNF-alpha, FasL or TRAIL, respectively. The 'intrinsic' pathway is activated mainly by non-receptor stimuli, such as DNA damage, ER stress, metabolic stress, UV radiation or growth-factor deprivation. The central event in the 'intrinsic' pathway is the mitochondrial outer membrane permeabilization (MOMP), which leads to the release of cytochrome c. These two pathways converge at the level of effector caspases, such as caspase-3 and caspase-7. The third major pathway is initiated by the constituents of cytotoxic granules (e.g. Perforin and Granzyme B) that are released by CTLs (cytotoxic T-cells) and NK (natural killer) cells. Granzyme B, similarly to the caspases, cleaves its substrates after aspartic acid residues, suggesting that this protease has the ability to activate members of the caspase family directly. It is the balance between the pro-apoptotic and anti-apoptotic signals that eventually determines whether cells will undergo apoptosis, survive or proliferate. TNF family of ligands activates anti-apoptotic or cell-survival signals as well as apoptotic signals. NGF and Interleukin-3 promotes the survival, proliferation and differentiation of neurons or hematopoietic cells, respectively. Withdrawal of these growth factors leads to cell death, as described above.

Interactions and regulation (reference wiring, genes placed by orthology):
  Key: -> activation, -| inhibition, => induced expression, =| repressed expression, --- binding, -+- dissociation, ..> indirect effect, -/- lost interaction, ... state change.
  TNFSF10 -> 127025248 [TNFRSF10A_B]
  127025248 [TNFRSF10A_B] -> FADD
  FADD -> 127018346 [CASP8]/127018651 [CASP8]; CASP10
  CASP10 -> BID
  127018346 [CASP8]/127018651 [CASP8] -> CASP6; CASP3; CASP7/127025233 [CASP7]; BID
  CASP6 -| LMNA group (LMNA, LMNB2, LMNB1, 127020779 [LMNB]); ACTB/127020794 [ACTB_G1]
  CASP7/127025233 [CASP7] -| PARP1/PARP3/PARP4; ACTB/127020794 [ACTB_G1]
  CASP3 -| SPTAN1; PARP1/PARP3/PARP4; DFFA; ACTB/127020794 [ACTB_G1]
  FASLG -> FAS
  FAS -> FADD
  CFLAR -| 127018346 [CASP8]/127018651 [CASP8]; CASP10
  the complex of TRAF2 + ERN2/ERN1 -> MAP3K5
  MAP3K5 -> MAPK10/MAPK8/MAPK9 (phosphorylation)
  MAPK10/MAPK8/MAPK9 -| BCL2L1; BCL2 (phosphorylation)
  MAPK10/MAPK8/MAPK9 -> BID
  MAPK10/MAPK8/MAPK9 -> JUN; FOS (phosphorylation)
  BCL2 -| BAK1
  BCL2L1 -| BAK1
  FOS => FAS; FASLG; BCL2L11
  JUN => FAS; FASLG; BCL2L11
  EIF2AK3 phosphorylates EIF2S1
  EIF2S1 -> ATF4
  ATF4 => DDIT3
  DDIT3 -| BCL2L1; BCL2 (indirect effect)
  Calcium cation -> CAPN11/CAPN1/127015289 [CAPN2]
  TNFRSF1A -> the complex of FADD + TRADD; the complex of TRAF2 + RIPK1 + TRADD
  the complex of FADD + TRADD -> 127018346 [CASP8]/127018651 [CASP8]; CASP10
  TRAF2 -> DAB2IP; MAP3K14
  DAB2IP -> MAP3K5
  MAP3K14 -> CHUK/IKBKB (phosphorylation)
  CHUK/IKBKB phosphorylates NFKBIA
  NFKBIA -+- NFKB1
  NFKB1 => PTPN13; CFLAR; BIRC2 group (BIRC2, XIAP, BIRC5, 127018727 [BIRC5]); GADD45A/GADD45G; TRAF1/TRAF2; BCL2L1; BCL2A1
  the complex of CASP2 + PIDD1 -> BID
  CTSB group (CTSB, CTSC, CTSD, CTSH, CTSK, CTSL, CTSO, CTSS, CTSZ, 127025563 [CTSL], 127027058 [CTSS]) -| BCL2L1; BCL2; BIRC2 group
  CTSB group -> BID
  BIRC2 group -| CASP9; CASP3; CASP7/127025233 [CASP7]
  CASP9 -| PARP1/PARP3/PARP4
  CASP9 -> CASP6; CASP3; CASP7/127025233 [CASP7]
  MCL1 -| BCL2L11
  BCL2L11 -| BCL2L1; BCL2
  DIABLO -| BIRC2 group
  127024255 [SEPT4] -| BIRC2 group
  HTRA2 -| BIRC2 group
  PMAIP1 -| BCL2; BCL2L1
  127012820 [CYC]/127018462 [CYC] -> CASP9
  127012820 [CYC]/127018462 [CYC] --- APAF1
  APAF1 -> CASP9
  NGF -> NTRK1
  NTRK1 -> PIK3CA group (PIK3CA, PIK3CB, PIK3CD, PIK3R3, PIK3R2, PIK3R1, 127027915 [PIK3R1_2_3]); HRAS/KRAS/NRAS (indirect effect)
  HRAS/KRAS/NRAS -> RAF1
  RAF1 -> MAP2K1/MAP2K2 (phosphorylation)
  MAP2K1/MAP2K2 -> MAPK1 (phosphorylation)
  MAPK1 => BCL2 (indirect effect)
  PIK3CA group -> Phosphatidylinositol-3,4,5-trisphosphate
  Phosphatidylinositol-3,4,5-trisphosphate -> PDPK1
  PDPK1 -> AKT3/AKT1 (phosphorylation)
  AKT3/AKT1 -> CHUK/IKBKB (phosphorylation)
  127018480 [CSF2RB]/127019034 [CSF2RB] -> HRAS/KRAS/NRAS
  127018480 [CSF2RB]/127019034 [CSF2RB] -> PIK3CA group (indirect effect)

Genes:
  TNFSF10 (127019986): tumor necrosis factor ligand superfamily member 10 isoform X1 [K04721]
  127025248: tumor necrosis factor receptor superfamily member 10A-like [K04722]
  FASLG (127019368): tumor necrosis factor ligand superfamily member 6 [K04389]
  FAS (127017876): tumor necrosis factor receptor superfamily member 6 [K04390]
  FADD (127017335): FAS-associated death domain protein [K02373]
  TNFRSF1A (127019183): tumor necrosis factor receptor superfamily member 1A isoform X1 [K03158]
  TRADD (127021183): tumor necrosis factor receptor type 1-associated DEATH domain protein [K03171]
  CFLAR (127018712): CASP8 and FADD-like apoptosis regulator [K04724]
  127018346: caspase-8-like isoform X1 [K04398; EC 3.4.22.61]
  127018651: caspase-8-like [K04398; EC 3.4.22.61]
  CASP10 (127018711): caspase-10 [K04400; EC 3.4.22.63]
  CASP6 (127015697): caspase-6 isoform X1 [K04396; EC 3.4.22.59]
  CASP3 (127015618): caspase-3 [K02187; EC 3.4.22.56]
  CASP7 (127017716): caspase-7 isoform X1 [K04397; EC 3.4.22.60]
  127025233: caspase-3-like [K04397; EC 3.4.22.60]
  BID (127017033): BH3-interacting domain death agonist isoform X1 [K04726]
  BAK1 (127026190): bcl-2 homologous antagonist/killer [K14021]
  DIABLO (127022828): diablo IAP-binding mitochondrial protein isoform X1 [K10522]
  127024255: septin-4-like [K16943]
  HTRA2 (127015433): serine protease HTRA2, mitochondrial [K08669; EC 3.4.21.108]
  127012820: cytochrome c [K08738]
  127018462: cytochrome c, somatic [K08738]
  APAF1 (127015789): apoptotic protease-activating factor 1 [K02084]
  CASP9 (127024766): caspase-9 [K04399; EC 3.4.22.62]
  127012944: tubulin alpha-4 chain [K07374]
  127012949: tubulin alpha-4 chain-like [K07374]
  127016297: tubulin alpha-3 chain [K07374]
  127017065: tubulin alpha-3 chain-like isoform X1 [K07374]
  127018153: tubulin alpha-5 chain [K07374]
  127019912: tubulin alpha-3 chain isoform X1 [K07374]
  127026170: tubulin alpha-8 chain [K07374]
  127029055: tubulin alpha-8 chain-like [K07374]
  127029062: LOW QUALITY PROTEIN: tubulin alpha chain-like [K07374]
  MCL1 (127027042): induced myeloid leukemia cell differentiation protein Mcl-1 [K02539]
  127020794: actin, cytoplasmic type 5 isoform X1 [K05692]
  ACTB (127022299): actin, cytoplasmic 1 [K05692]
  SPTAN1 (127023610): LOW QUALITY PROTEIN: spectrin alpha chain, non-erythrocytic 1 [K06114]
  LMNA (127026944): lamin [K12641]
  127020779: lamin-L(III)-like isoform X1 [K07611]
  LMNB2 (127025434): lamin-B2 [K07611]
  LMNB1 (127027118): lamin-B1 [K07611]
  PARP1 (127015245): poly [ADP-ribose] polymerase 1 isoform X1 [K24070; EC 2.4.2.30]
  PARP3 (127021405): LOW QUALITY PROTEIN: protein mono-ADP-ribosyltransferase PARP3 [K10798; EC 2.4.2.-]
  PARP4 (127029340): LOW QUALITY PROTEIN: protein mono-ADP-ribosyltransferase PARP4 [K10798; EC 2.4.2.-]
  DFFA (127024735): DNA fragmentation factor subunit alpha [K02310]
  DFFB (127024752): DNA fragmentation factor subunit beta isoform X1 [K02311; EC 3.-.-.-]
  ENDOG (127023706): endonuclease G, mitochondrial [K01173]
  AIFM1 (127019693): apoptosis-inducing factor 1, mitochondrial [K04727; EC 1.-.-.-]
  ERN2 (127022294): serine/threonine-protein kinase/endoribonuclease IRE2 [K08852; EC 2.7.11.1, 3.1.26.-]
  ERN1 (127024121): serine/threonine-protein kinase/endoribonuclease IRE1 isoform X1 [K08852; EC 2.7.11.1, 3.1.26.-]
  TRAF2 (127023695): TNF receptor-associated factor 2 [K03173; EC 2.3.2.27]
  ITPR1 (127021758): inositol 1,4,5-trisphosphate receptor type 1 [K04958]
  ITPR2 (127029777): inositol 1,4,5-trisphosphate receptor type 2 [K04959]
  ITPR3 (127026155): LOW QUALITY PROTEIN: inositol 1,4,5-trisphosphate receptor type 3 [K04960]
  CAPN11 (127014122): LOW QUALITY PROTEIN: calpain-11 [K01367; EC 3.4.22.52]
  CAPN1 (127029143): calpain-1 catalytic subunit [K01367; EC 3.4.22.52]
  127015289: calpain-2 catalytic subunit isoform X1 [K03853; EC 3.4.22.53]
  EIF2AK3 (127015534): eukaryotic translation initiation factor 2-alpha kinase 3 [K08860; EC 2.7.11.1]
  EIF2S1 (127016983): eukaryotic translation initiation factor 2 subunit 1 [K03237]
  ATF4 (127028956): cyclic AMP-dependent transcription factor ATF-4 [K04374]
  DDIT3 (127028534): DNA damage-inducible transcript 3 protein [K04452]
  CTSB (127014371): cathepsin B [K01363; EC 3.4.22.1]
  CTSC (127015599): dipeptidyl peptidase 1 [K01275; EC 3.4.14.1]
  CTSD (127016632): cathepsin D [K01379; EC 3.4.23.5]
  CTSH (127020404): pro-cathepsin H [K01366; EC 3.4.22.16]
  CTSK (127027057): cathepsin K [K01371; EC 3.4.22.38]
  127025563: procathepsin L-like [K01365; EC 3.4.22.15]
  CTSL (127027173): procathepsin L [K01365; EC 3.4.22.15]
  CTSO (127016012): cathepsin O [K01374; EC 3.4.22.42]
  127027058: cathepsin S-like [K01368; EC 3.4.22.27]
  CTSS (127027059): cathepsin S isoform X1 [K01368; EC 3.4.22.27]
  CTSZ (127023120): cathepsin Z isoform X1 [K08568; EC 3.4.18.1]
  BIRC2 (127013187): baculoviral IAP repeat-containing protein 2 [K16060]
  XIAP (127019489): E3 ubiquitin-protein ligase XIAP [K04725; EC 2.3.2.27]
  BIRC5 (127014262): baculoviral IAP repeat-containing protein 5 [K08731]
  127018727: baculoviral IAP repeat-containing protein 5.1-like [K08731]
  BCL2L11 (127014408): bcl-2-like protein 11 isoform X1 [K16341]
  BCL2L1 (127023497): bcl-2-like protein 1 [K04570]
  BCL2 (127013629): apoptosis regulator Bcl-2 isoform X1 [K02161]
  RIPK1 (127012916): receptor-interacting serine/threonine-protein kinase 1 [K02861; EC 2.7.11.1]
  DAB2IP (127023560): disabled homolog 2-interacting protein [K19901]
  MAP3K5 (127014170): LOW QUALITY PROTEIN: mitogen-activated protein kinase kinase kinase 5 [K04426; EC 2.7.11.25]
  MAPK10 (127015438): mitogen-activated protein kinase 10 isoform X1 [K04440; EC 2.7.11.24]
  MAPK8 (127017578): mitogen-activated protein kinase 8 isoform X1 [K04440; EC 2.7.11.24]
  MAPK9 (127022185): mitogen-activated protein kinase 9 isoform X1 [K04440; EC 2.7.11.24]
  JUN (127019308): transcription factor Jun [K04448]
  FOS (127017203): protein c-Fos [K04379]
  MAP3K14 (127026455): mitogen-activated protein kinase kinase kinase 14 [K04466; EC 2.7.11.25]
  CHUK (127017902): inhibitor of nuclear factor kappa-B kinase subunit alpha [K04467; EC 2.7.11.10]
  IKBKB (127025388): inhibitor of nuclear factor kappa-B kinase subunit beta isoform X1 [K07209; EC 2.7.11.10]
  NFKBIA (127017313): NF-kappa-B inhibitor alpha [K04734]
  NFKB1 (127015466): LOW QUALITY PROTEIN: nuclear factor NF-kappa-B p105 subunit [K02580]
  PTPN13 (127015434): LOW QUALITY PROTEIN: tyrosine-protein phosphatase non-receptor type 13 [K02374]
  GADD45A (127019180): growth arrest and DNA damage-inducible protein GADD45 alpha [K04402]
  GADD45G (127027416): growth arrest and DNA damage-inducible protein GADD45 gamma isoform X1 [K04402]
  TRAF1 (127023670): TNF receptor-associated factor 1 [K03172]
  BCL2A1 (127020837): bcl-2-related protein A1 [K02162]
  ATM (127029791): serine-protein kinase ATM [K04728; EC 2.7.11.1]
  PIDD1 (127017020): p53-induced death domain-containing protein 1 [K10130]
  PMAIP1 (127027812): phorbol-12-myristate-13-acetate-induced protein 1 [K10131]
  CASP2 (127025043): caspase-2 [K02186; EC 3.4.22.55]
  NGF (127026306): beta-nerve growth factor [K02582]
  NTRK1 (127026894): high affinity nerve growth factor receptor [K03176; EC 2.7.10.1]
  127018480: cytokine receptor common subunit beta-like [K04738]
  127019034: LOW QUALITY PROTEIN: cytokine receptor common subunit beta-like [K04738]
  PIK3CA (127020225): phosphatidylinositol 4,5-bisphosphate 3-kinase catalytic subunit alpha isoform [K00922; EC 2.7.1.153]
  PIK3CB (127020286): phosphatidylinositol 4,5-bisphosphate 3-kinase catalytic subunit beta isoform [K00922; EC 2.7.1.153]
  PIK3CD (127024702): phosphatidylinositol 4,5-bisphosphate 3-kinase catalytic subunit delta isoform [K00922; EC 2.7.1.153]
  PIK3R3 (127018859): phosphatidylinositol 3-kinase regulatory subunit gamma isoform X1 [K02649]
  PIK3R2 (127025626): phosphatidylinositol 3-kinase regulatory subunit beta [K02649]
  PIK3R1 (127027101): phosphatidylinositol 3-kinase regulatory subunit alpha isoform X1 [K02649]
  127027915: phosphatidylinositol 3-kinase regulatory subunit alpha-like isoform X1 [K02649]
  PDPK1 (127022208): 3-phosphoinositide-dependent protein kinase 1 [K06276; EC 2.7.11.1]
  AKT3 (127014696): RAC-gamma serine/threonine-protein kinase [K04456; EC 2.7.11.1]
  AKT1 (127016681): RAC-alpha serine/threonine-protein kinase isoform X1 [K04456; EC 2.7.11.1]
  HRAS (127016479): GTPase HRas [K02833]
  KRAS (127028489): GTPase KRas isoform X1 [K07827]
  NRAS (127026157): GTPase NRas [K07828]
  RAF1 (127021590): RAF proto-oncogene serine/threonine-protein kinase isoform X1 [K04366; EC 2.7.11.1]
  MAP2K1 (127020580): dual specificity mitogen-activated protein kinase kinase 1 [K04368; EC 2.7.12.2]
  MAP2K2 (127025478): dual specificity mitogen-activated protein kinase kinase 2 [K04369; EC 2.7.12.2]
  MAPK1 (127022713): mitogen-activated protein kinase 1 [K04371; EC 2.7.11.24]

Compounds on the reference map, across all species:
Hydrogen peroxide; Calcium cation; Sphingosine; Phosphatidylinositol-3,4,5-trisphosphate

Related pathways:
  MAPK signaling pathway; Calcium signaling pathway; p53 signaling pathway; Protein processing in endoplasmic reticulum
